Organism: Coffea canephora
Source: PlantRegMap
Method: promoter scan with the factor's binding motif, no further support

Genes with the motif in their promoter (633):
Cc02_g04610, Cc04_g01650, Cc00_g33260, Cc05_g02100, Cc02_g16700, Cc10_g11650, Cc02_g03030, Cc00_g02570, Cc09_g01840, Cc10_g10910, Cc09_g06960, Cc04_g12950, Cc04_g05690, Cc07_g14500, Cc01_g14250, Cc02_g08310, Cc02_g22020, Cc02_g15750, Cc00_g26460, Cc08_g15710, Cc07_g13130, Cc10_g00720, Cc11_g01750, Cc05_g00840, Cc05_g14500,
Cc11_g16250, Cc02_g20540, Cc00_g02270, Cc02_g12170, Cc06_g15940, Cc02_g32270, Cc00_g30770, Cc01_g06150, Cc06_g13890, Cc00_g24180, Cc00_g13540, Cc11_g16260, Cc00_g02240, Cc01_g16160, Cc00_g14190, Cc03_g14060, Cc01_g20380, Cc01_g10770, Cc10_g11920, Cc08_g14910, Cc02_g06580, Cc08_g12420, Cc02_g33040, Cc03_g03630, Cc10_g00680,
Cc00_g17080, Cc04_g08440, Cc02_g35140, Cc05_g10790, Cc08_g02390, Cc08_g12650, Cc07_g03380, Cc06_g18300, Cc10_g05190, Cc02_g05640, Cc00_g08110, Cc00_g00500, Cc11_g10070, Cc02_g21340, Cc07_g20330, Cc11_g13310, Cc10_g05460, Cc00_g09880, Cc00_g35180, Cc05_g11450, Cc02_g34470, Cc02_g11600, Cc02_g38250, Cc07_g15070, Cc06_g14970,
Cc08_g04300, Cc02_g13020, Cc02_g03140, Cc09_g02100, Cc03_g14750, Cc03_g03260, Cc03_g11130, Cc00_g30830, Cc10_g00470, Cc02_g06330, Cc04_g02430, Cc10_g04280, Cc04_g03830, Cc00_g29540, Cc09_g06470, Cc07_g15410, Cc06_g05070, Cc03_g05980, Cc10_g01270, Cc00_g15160, Cc11_g04980, Cc08_g09750, Cc00_g19660, Cc00_g08080, Cc11_g03560,
Cc08_g02800, Cc00_g02950, Cc01_g07510, Cc03_g07530, Cc02_g32680, Cc08_g00120, Cc05_g11700, Cc01_g18030, Cc07_g13080, Cc01_g19490, Cc06_g03800, Cc02_g12550, Cc05_g06490, Cc00_g05470, Cc06_g17780, Cc06_g17190, Cc00_g26210, Cc01_g15130, Cc10_g04330, Cc02_g35980, Cc06_g04400, Cc08_g02970, Cc07_g16450, Cc07_g15430, Cc11_g08890,
Cc06_g15090, Cc06_g16280, Cc03_g02970, Cc03_g05870, Cc08_g09270, Cc01_g10970, Cc06_g11960, Cc01_g17340, Cc11_g03120, Cc06_g02700, Cc02_g06260, Cc10_g02730, Cc10_g09500, Cc07_g17810, Cc04_g04800, Cc08_g11090, Cc06_g10400, Cc06_g10420, Cc00_g08540, Cc01_g05180, Cc06_g20800, Cc00_g33700, Cc05_g12460, Cc02_g37340, Cc06_g13860,
Cc05_g15260, Cc04_g06320, Cc11_g11030, Cc04_g16370, Cc06_g07100, Cc11_g06420, Cc06_g16090, Cc10_g00780, Cc02_g06040, Cc01_g17840, Cc07_g16830, Cc00_g09080, Cc06_g06460, Cc07_g06350, Cc11_g08030, Cc11_g00910, Cc11_g15540, Cc10_g07160, Cc00_g05030, Cc02_g31250, Cc06_g02980, Cc03_g09230, Cc08_g09920, Cc08_g01750, Cc08_g07280,
Cc07_g05420, Cc01_g12610, Cc07_g05960, Cc06_g03460, Cc10_g13710, Cc06_g06320, Cc05_g13670, Cc00_g11680, Cc00_g05060, Cc01_g19810, Cc01_g12720, Cc03_g01110, Cc09_g10600, Cc06_g14990, Cc11_g14150, Cc03_g04860, Cc09_g05850, Cc02_g32790, Cc02_g35970, Cc07_g06380, Cc01_g00010, Cc09_g06860, Cc06_g00620, Cc01_g05480, Cc01_g07170,
Cc00_g31800, Cc08_g13450, Cc03_g13640, Cc08_g00240, Cc10_g04260, Cc04_g06800, Cc06_g01270, Cc01_g06240, Cc06_g16680, Cc09_g05830, Cc09_g00230, Cc03_g11020, Cc01_g13980, Cc04_g12940, Cc01_g20770, Cc00_g02610, Cc00_g34740, Cc06_g10500, Cc00_g21410, Cc00_g22420, Cc06_g08070, Cc00_g02800, Cc00_g30020, Cc06_g03880, Cc06_g22050,
Cc07_g10140, Cc00_g08250, Cc00_g02680, Cc10_g06290, Cc03_g11870, Cc06_g15800, Cc08_g01870, Cc05_g11080, Cc00_g29890, Cc11_g17140, Cc00_g28910, Cc07_g03550, Cc06_g11830, Cc00_g26610, Cc09_g05450, Cc01_g06190, Cc10_g09120, Cc06_g03020, Cc09_g07250, Cc07_g19600, Cc07_g18140, Cc01_g00520, Cc11_g00970, Cc00_g33010, Cc07_g09110,
Cc03_g09060, Cc02_g04650, Cc03_g09560, Cc09_g02320, Cc11_g16380, Cc11_g16340, Cc03_g13330, Cc06_g07090, Cc03_g07260, Cc11_g13170, Cc04_g15460, Cc05_g08230, Cc01_g05640, Cc02_g21300, Cc00_g29460, Cc01_g02330, Cc09_g05240, Cc04_g06650, Cc01_g08730, Cc08_g00440, Cc08_g13530, Cc08_g07240, Cc02_g30490, Cc10_g02170, Cc04_g09300,
Cc08_g08740, Cc04_g06360, Cc05_g06910, Cc10_g00380, Cc01_g06170, Cc04_g09410, Cc00_g16290, Cc02_g07830, Cc07_g00220, Cc01_g21250, Cc04_g03960, Cc03_g15450, Cc04_g02040, Cc00_g30350, Cc11_g05950, Cc06_g00380, Cc01_g14390, Cc00_g23570, Cc02_g37320, Cc00_g10370, Cc02_g38340, Cc08_g16560, Cc06_g04800, Cc07_g08570, Cc00_g11620,
Cc01_g03390, Cc02_g18120, Cc06_g23430, Cc05_g06090, Cc00_g23390, Cc02_g04740, Cc02_g22790, Cc10_g12320, Cc09_g09520, Cc03_g08150, Cc07_g12190, Cc07_g02890, Cc11_g14180, Cc00_g19240, Cc00_g05350, Cc09_g09640, Cc00_g08070, Cc10_g13970, Cc04_g05760, Cc05_g09860, Cc04_g02560, Cc00_g28190, Cc09_g06940, Cc03_g03600, Cc03_g08940,
Cc08_g11110, Cc02_g00530, Cc04_g02090, Cc07_g00430, Cc09_g01590, Cc06_g02600, Cc01_g10510, Cc08_g00550, Cc01_g06130, Cc10_g00690, Cc05_g13560, Cc06_g16020, Cc00_g01080, Cc00_g16410, Cc10_g16120, Cc05_g03850, Cc11_g15500, Cc05_g12880, Cc01_g00240, Cc11_g05090, Cc03_g01710, Cc04_g08150, Cc00_g21160, Cc05_g06930, Cc05_g04000,
Cc04_g12310, Cc08_g08120, Cc02_g27160, Cc06_g09530, Cc09_g00800, Cc11_g09210, Cc01_g10070, Cc00_g24770, Cc02_g14800, Cc00_g30260, Cc10_g12330, Cc06_g00290, Cc08_g00960, Cc02_g24320, Cc08_g15450, Cc10_g00520, Cc05_g12800, Cc11_g14190, Cc03_g06050, Cc07_g06200, Cc02_g18730, Cc02_g18190, Cc02_g34290, Cc07_g03480, Cc03_g11760,
Cc02_g10580, Cc00_g12900, Cc06_g10900, Cc07_g15820, Cc00_g15080, Cc02_g27600, Cc07_g02450, Cc00_g19390, Cc04_g01980, Cc10_g14300, Cc01_g15300, Cc03_g07950, Cc09_g01710, Cc11_g04610, Cc00_g10300, Cc02_g20930, Cc06_g06110, Cc00_g15590, Cc09_g03460, Cc09_g10860, Cc02_g28110, Cc05_g10820, Cc07_g15300, Cc02_g12260, Cc03_g16180,
Cc05_g08390, Cc02_g00980, Cc02_g30580, Cc01_g08640, Cc01_g09660, Cc03_g14560, Cc07_g13060, Cc06_g10480, Cc01_g08900, Cc03_g11310, Cc08_g07200, Cc00_g26680, Cc06_g03280, Cc01_g16030, Cc04_g14340, Cc05_g10070, Cc08_g09530, Cc08_g15030, Cc02_g18180, Cc01_g17570, Cc08_g01390, Cc02_g04020, Cc00_g20840, Cc10_g08610, Cc00_g23940,
Cc08_g06290, Cc01_g01520, Cc00_g27850, Cc00_g32900, Cc03_g09710, Cc07_g03740, Cc01_g11650, Cc02_g23860, Cc09_g01360, Cc00_g04590, Cc00_g14320, Cc00_g14520, Cc11_g09740, Cc11_g14460, Cc06_g04760, Cc07_g11080, Cc11_g07660, Cc02_g16810, Cc06_g11900, Cc03_g07370, Cc07_g14490, Cc06_g02330, Cc02_g05990, Cc02_g11890, Cc00_g35600,
Cc02_g33990, Cc03_g01240, Cc08_g12780, Cc04_g05260, Cc02_g03520, Cc00_g16140, Cc04_g03750, Cc04_g07090, Cc01_g07700, Cc03_g09740, Cc11_g05170, Cc11_g09120, Cc00_g34980, Cc02_g14090, Cc02_g19460, Cc03_g06300, Cc07_g15540, Cc08_g10750, Cc00_g28180, Cc03_g15270, Cc02_g12240, Cc02_g31920, Cc10_g06920, Cc01_g12260, Cc08_g10530,
Cc06_g05060, Cc08_g14450, Cc04_g09540, Cc00_g22700, Cc08_g08240, Cc02_g08490, Cc00_g30850, Cc08_g09000, Cc11_g09190, Cc05_g03890, Cc11_g05760, Cc02_g15920, Cc05_g14760, Cc02_g01860, Cc06_g13570, Cc02_g09490, Cc00_g01890, Cc06_g07190, Cc08_g06280, Cc09_g02830, Cc07_g10220, Cc02_g05970, Cc10_g06500, Cc08_g08750, Cc04_g08710,
Cc02_g13090, Cc00_g21440, Cc00_g11370, Cc00_g02170, Cc02_g14070, Cc01_g00270, Cc08_g08770, Cc07_g01830, Cc00_g05070, Cc04_g12010, Cc00_g10110, Cc00_g17270, Cc00_g19480, Cc00_g17100, Cc02_g24110, Cc03_g14730, Cc05_g07320, Cc08_g00760, Cc10_g15350, Cc07_g18080, Cc04_g08510, Cc08_g12700, Cc02_g13340, Cc00_g12750, Cc02_g03870,
Cc08_g10140, Cc10_g12930, Cc07_g14570, Cc00_g15830, Cc10_g07090, Cc07_g19860, Cc06_g15530, Cc09_g03140, Cc10_g12310, Cc08_g10760, Cc03_g15410, Cc07_g02870, Cc09_g06620, Cc00_g10290, Cc11_g05870, Cc09_g06880, Cc04_g08750, Cc11_g10140, Cc10_g04610, Cc06_g07350, Cc05_g07530, Cc08_g03920, Cc07_g09560, Cc04_g04280, Cc05_g04830,
Cc10_g12940, Cc00_g29120, Cc01_g19590, Cc01_g11510, Cc03_g14460, Cc00_g05650, Cc05_g07300, Cc08_g11550, Cc05_g07880, Cc08_g01840, Cc02_g28830, Cc02_g13100, Cc04_g16890, Cc00_g25190, Cc00_g33350, Cc11_g14200, Cc10_g16020, Cc01_g17820, Cc02_g05890, Cc02_g18160, Cc01_g20180, Cc03_g14040, Cc08_g13600, Cc04_g03650, Cc08_g07670,
Cc07_g14480, Cc04_g16730, Cc03_g10460, Cc02_g39910, Cc05_g05720, Cc01_g06140, Cc00_g13110, Cc06_g06100, Cc08_g09640, Cc00_g19620, Cc06_g14780, Cc08_g08040, Cc01_g14460, Cc02_g04890, Cc07_g12930, Cc07_g14940, Cc08_g10040, Cc10_g08070, Cc00_g26170, Cc05_g14930, Cc03_g07290, Cc00_g35560, Cc00_g27910, Cc02_g29730, Cc06_g21380,
Cc02_g39970, Cc03_g15020, Cc04_g12150, Cc07_g14370, Cc08_g03240, Cc02_g24120, Cc06_g00660, Cc04_g13990, Cc09_g00330, Cc07_g04870, Cc05_g02820, Cc06_g12500, Cc04_g02970, Cc01_g14150, Cc06_g07750, Cc03_g03400, Cc07_g12530, Cc11_g00900, Cc10_g06540, Cc06_g09490, Cc00_g11520, Cc00_g23840, Cc09_g01920, Cc01_g16650, Cc00_g28410,
Cc09_g09860, Cc11_g08950, Cc06_g17640, Cc00_g07030, Cc11_g04890, Cc02_g31450, Cc00_g22370, Cc00_g31750

Regulon: Cc06_g16390 targets
